A KEGG organism pathway
Organism: Notechis scutatus (mainland tiger snake) (Eukaryotes > Animals > Reptiles > Squamata)
Derived from the reference map by orthology, which does not show that the pathway is active here.

Reaction sequence 1 (genes listed for only part of it):
1) 4-Hydroxybenzoate + all-trans-Polyprenyl diphosphate => 4-Hydroxy-3-polyprenylbenzoate. all-trans-Polyprenyl diphosphate + 4-Hydroxybenzoate <=> 4-Hydroxy-3-polyprenylbenzoate + Diphosphate (R05000, EC 2.5.1.39). Catalysed by 4-hydroxybenzoate polyprenyltransferase: COQ2 (113425150).
2) 4-Hydroxy-3-polyprenylbenzoate => 3,4-Dihydroxy-5-polyprenylbenzoate. 4-Hydroxy-3-polyprenylbenzoate + 2 Reduced [2Fe-2S] ferredoxin + Oxygen + 2 H+ <=> 3,4-Dihydroxy-5-polyprenylbenzoate + 2 Oxidized [2Fe-2S] ferredoxin + H2O (R08770, EC 1.14.15.45). Catalysed by 4-hydroxy-3-polyprenylbenzoate 5-hydroxylase / 2-methoxy-6-polyprenylphenol 4-hydroxylase: COQ6 (113410052).
3) 3,4-Dihydroxy-5-polyprenylbenzoate => 3-Methoxy-4-hydroxy-5-polyprenylbenzoate. 3,4-Dihydroxy-5-polyprenylbenzoate + S-Adenosyl-L-methionine <=> 3-Methoxy-4-hydroxy-5-polyprenylbenzoate + S-Adenosyl-L-homocysteine (R08771, EC 2.1.1.114). Catalysed by polyprenyldihydroxybenzoate methyltransferase / 3-demethylubiquinol 3-O-methyltransferase: COQ3 (113411504).
4) 3-Methoxy-4-hydroxy-5-polyprenylbenzoate => 2-Polyprenyl-6-methoxyphenol. 3-Methoxy-4-hydroxy-5-polyprenylbenzoate <=> 2-Polyprenyl-6-methoxyphenol + CO2 (R08772, EC 4.1.1.130). Catalysed by 4-hydroxy-3-methoxy-5-polyprenylbenzoate decarboxylase: COQ4 (113427063).
5) 2-Polyprenyl-6-methoxyphenol => 2-Methoxy-6-all-trans-polyprenyl-1,4-benzoquinol. 2-Polyprenyl-6-methoxyphenol + 2 Reduced [2Fe-2S] ferredoxin + Oxygen + 2 H+ <=> 2-Methoxy-6-all-trans-polyprenyl-1,4-benzoquinol + 2 Oxidized [2Fe-2S] ferredoxin + H2O (R13426, EC 1.14.15.46). Catalysed by 4-hydroxy-3-polyprenylbenzoate 5-hydroxylase / 2-methoxy-6-polyprenylphenol 4-hydroxylase: COQ6.
6) 2-Methoxy-6-all-trans-polyprenyl-1,4-benzoquinol => 5-Methoxy-2-methyl-3-(all-trans-polyprenyl)benzene-1,4-diol. S-Adenosyl-L-methionine + 2-Methoxy-6-all-trans-polyprenyl-1,4-benzoquinol <=> S-Adenosyl-L-homocysteine + 5-Methoxy-2-methyl-3-(all-trans-polyprenyl)benzene-1,4-diol (R09737, EC 2.1.1.201). Catalysed by 2-methoxy-6-polyprenyl-1,4-benzoquinol methylase: COQ5 (113425856).
7) 5-Methoxy-2-methyl-3-(all-trans-polyprenyl)benzene-1,4-diol <=> 2-Polyprenyl-3-methyl-6-methoxy-1,4-benzoquinone. Reaction R13456. No gene is listed for this step.
8) 2-Polyprenyl-3-methyl-6-methoxy-1,4-benzoquinone => 2-Polyprenyl-3-methyl-5-hydroxy-6-methoxy-1,4-benzoquinone. 2-Polyprenyl-3-methyl-6-methoxy-1,4-benzoquinone + NADH + Oxygen <=> 2-Polyprenyl-3-methyl-5-hydroxy-6-methoxy-1,4-benzoquinone + NAD+ + H2O (R13408, EC 1.14.13.253). Catalysed by 3-demethoxyubiquinone 3-hydroxylase (NADH): COQ7 (113421888).
9) 2-Polyprenyl-3-methyl-5-hydroxy-6-methoxy-1,4-benzoquinone <=> Ubiquinone. 2-Polyprenyl-3-methyl-5-hydroxy-6-methoxy-1,4-benzoquinone + S-Adenosyl-L-methionine <=> Ubiquinone + S-Adenosyl-L-homocysteine (R08781, EC 2.1.1.64). Catalysed by polyprenyldihydroxybenzoate methyltransferase / 3-demethylubiquinol 3-O-methyltransferase: COQ3.

Further reactions:
  5-Methoxy-2-methyl-3-(all-trans-polyprenyl)benzene-1,4-diol => 3-Demethylubiquinol. 5-Methoxy-2-methyl-3-(all-trans-polyprenyl)benzene-1,4-diol + Reduced acceptor + Oxygen <=> 3-Demethylubiquinol + Acceptor + H2O (R12067, EC 1.14.99.60). Catalysed by 3-demethoxyubiquinol 3-hydroxylase: COQ7.
  Phylloquinol => Vitamin K1 epoxide. Gla protein + Vitamin K1 epoxide + H2O <=> Gla protein precursor + Phylloquinol + CO2 + Oxygen (R05144, EC 4.1.1.90). Catalysed by vitamin K-dependent gamma-carboxylase: GGCX (113423356).
  Vitamin K1 epoxide => Phylloquinone. Phylloquinone + Oxidized dithiothreitol + H2O <=> Vitamin K1 epoxide + Dithiothreitol (R03511, EC 1.17.4.4). Catalysed by vitamin-K-epoxide reductase (warfarin-sensitive): VKORC1L1 (113414693), VKORC1 (113422509).
  Phylloquinone => Phylloquinol. Phylloquinone + NADH + H+ <=> Phylloquinol + NAD+ (R03816, EC 1.6.5.2). Catalysed by NAD(P)H dehydrogenase (quinone): NQO1 (113423430).
  Links 2-Polyprenyl-3-methyl-6-methoxy-1,4-benzoquinone and 2-Polyprenyl-3-methyl-5-hydroxy-6-methoxy-1,4-benzoquinone. 2-Polyprenyl-3-methyl-6-methoxy-1,4-benzoquinone + Reduced acceptor + Oxygen <=> 2-Polyprenyl-3-methyl-5-hydroxy-6-methoxy-1,4-benzoquinone + Acceptor + H2O (R08775, EC 1.14.13.-). Catalysed by 3-demethoxyubiquinol 3-hydroxylase: COQ7.
  Menaquinol => 2,3-Epoxymenaquinone. 2,3-Epoxymenaquinone + Gla protein + H2O <=> Menaquinol + Gla protein precursor + CO2 + Oxygen (R09991, EC 4.1.1.90). Catalysed by vitamin K-dependent gamma-carboxylase: GGCX.
  2,3-Epoxymenaquinone => Menaquinone. 2,3-Epoxymenaquinone + Dithiothreitol <=> Menaquinone + Oxidized dithiothreitol + H2O (R09992, EC 1.17.4.4). Catalysed by vitamin-K-epoxide reductase (warfarin-sensitive): VKORC1L1, VKORC1.
  Menaquinone => Menaquinol. Menaquinone + H+ + NADH <=> Menaquinol + NAD+ (R02964, EC 1.6.5.2). Catalysed by NAD(P)H dehydrogenase (quinone): NQO1.
  L-Tyrosine => 3-(4-Hydroxyphenyl)pyruvate. L-Tyrosine + 2-Oxoglutarate <=> 3-(4-Hydroxyphenyl)pyruvate + L-Glutamate (R00734, EC 2.6.1.5). Catalysed by tyrosine aminotransferase: TAT (113423472).
  3-(4-Hydroxyphenyl)pyruvate => Homogentisate. 3-(4-Hydroxyphenyl)pyruvate + Oxygen <=> Homogentisate + CO2 (R02521, EC 1.13.11.27). Catalysed by 4-hydroxyphenylpyruvate dioxygenase: HPD (113424896).
  2-Hexaprenyl-3-methyl-5-hydroxy-6-methoxy-1,4-benzoquinone => Ubiquinone. 2-Hexaprenyl-3-methyl-5-hydroxy-6-methoxy-1,4-benzoquinone + S-Adenosyl-L-methionine <=> Ubiquinone-6 + S-Adenosyl-L-homocysteine (R02175, EC 2.1.1.64). Catalysed by polyprenyldihydroxybenzoate methyltransferase / 3-demethylubiquinol 3-O-methyltransferase: COQ3.
  S-Adenosyl-L-methionine + 3-Demethylubiquinone-9 <=> S-Adenosyl-L-homocysteine + Ubiquinone-9 (R07235, EC 2.1.1.64). Catalysed by polyprenyldihydroxybenzoate methyltransferase / 3-demethylubiquinol 3-O-methyltransferase: COQ3.
  2-Polyprenyl-6-methoxyphenol + Oxygen <=> 2-Polyprenyl-6-methoxy-1,4-benzoquinone + H2O (R08773, EC 1.14.13.-). Catalysed by 4-hydroxy-3-polyprenylbenzoate 5-hydroxylase / 2-methoxy-6-polyprenylphenol 4-hydroxylase: COQ6.
  2-Polyprenyl-6-methoxy-1,4-benzoquinone + S-Adenosyl-L-methionine <=> 2-Polyprenyl-3-methyl-6-methoxy-1,4-benzoquinone + S-Adenosyl-L-homocysteine (R08774). Catalysed by 2-methoxy-6-polyprenyl-1,4-benzoquinol methylase: COQ5.

This pathway is Ubiquinone and other terpenoid-quinone biosynthesis - Notechis scutatus (mainland tiger snake).
KEGG pathway nss00130
Class: Metabolism > Metabolism of cofactors and vitamins

Ubiquinone (UQ), also called coenzyme Q, and plastoquinone (PQ) are electron carriers in oxidative phosphorylation and photosynthesis, respectively. The quinoid nucleus of ubiquinone is derived from the shikimate pathway; 4-hydroxybenzoate is directly formed from chorismate in bacteria, while it can be formed from either chorismate or tyrosine in yeast. The following biosynthesis of terpenoid moiety involves reactions of prenylation, decarboxylation, and three hydroxylations alternating with three methylations. The order of these reactions are somewhat different between bacteria and yeast. Phylloquinone (vitamin K1), menaquinone (vitamin K2), and tocopherol (vitamin E) are fat-soluble vitamins. Phylloquinone is a compound present in all photosynthetic plants serving as a cofactor for photosystem I-mediated electron transport. Menaquinone is an obligatory component of the electron-transfer pathway in bacteria.

Modules complete in this genome:
  Ubiquinone biosynthesis, eukaryotes, 4-hydroxybenzoate + polyprenyl-PP => ubiquinone (M00128)
